Organism: Solanum lycopersicum
Source: LycoCyc Gramene table (computationally predicted pathway/genome database)

Steps:
1. α-D-glucose 6-phosphate <=> β-D-fructofuranose 6-phosphate (EC 5.3.1.9)
   enzyme: glucose-6-phosphate isomerase, encoded by SGN-U576754, SGN-U568685, SGN-U576755
2. β-D-fructofuranose 6-phosphate <=> D-mannopyranose 6-phosphate (EC 5.3.1.8)
   enzyme: mannose-6-phosphate isomerase, encoded by SGN-U569180, SGN-U576695, SGN-U563760, SGN-U572801, SGN-U574327
3. D-mannopyranose 6-phosphate => α-D-mannose 1-phosphate (EC 5.4.2.8)
   enzyme: phosphomannomutase, encoded by SGN-U573854, SGN-U587552, SGN-U573853
4. H+ + α-D-mannose 1-phosphate + GTP => GDP-α-D-mannose + diphosphate (EC 2.7.7.13)
   enzyme: GDP-D-mannose pyrophosphorylase, encoded by SGN-U584300, SGN-U603253, SGN-U568548, SGN-U595679, SGN-U568547
   enzyme: Mannose-1-phosphate guanyltransferase alpha, encoded by SGN-U594529, SGN-U563807

Genes (18): SGN-U576754, SGN-U568685, SGN-U576755, SGN-U569180, SGN-U576695, SGN-U563760, SGN-U572801, SGN-U574327, SGN-U573854, SGN-U587552, SGN-U573853, SGN-U584300, SGN-U603253, SGN-U568548, SGN-U595679, SGN-U594529, SGN-U568547, SGN-U563807

Pathway name: GDP-mannose biosynthesis II

Identifier: PWY-5659
Pathway class: GDP-sugar Biosynthesis
Part of: colanic acid building blocks biosynthesis
Linked pathways: GDP-α-D-mannose -> GDP-L-fucose biosynthesis I (from GDP-D-mannose)
Evidence in the reference record: experimental

Summary (from the reference record of this pathway):
General Information: Most of the carbon fixed by higher plants is used in the the synthesis of the cell wall. In addition, smaller amounts are also incorporated into a variety of glycosylated molecules, such as glycoproteins, proteoglycans and glycolipids. The enzymes involved in the synthesis of these molecules are known as glycosyltransferases, which utilize nucleoside 5'-diphospho-sugars (also known as or NTP-sugars, sugar nucleotides or nucleotide sugars) as donor substrates. Two of the major points of synthesis of NTP-sugars are the synthesis of UDP-D-glucose and GDP-α-D-mannose, from which most other NTP-sugars are derived. GDP-α-D-mannose is synthesized from α-D-mannose 1-phosphate and GTP by a GDP-mannose pyrophosphorylase. GDP-mannose is a precursor for a number of other GDP-sugars including GDP-L-fucose and GDP-β-L-galactose, the latter being involved in ascorbic acid (vitamin C) biosynthesis (see L-ascorbate biosynthesis I (L-galactose pathway)). Furthermore, GDP-mannose is important for the addition of mannose residues to cell wall molecules [PMID 11226227], as well as a precursor of GDP-fucose (see GDP-L-fucose biosynthesis I (from GDP-D-mannose)), which is used to add fucose residues [PMID 10373113, 11226227].
